FIS1: predicted functional interactions
Reactome functional interaction network. Organism: Homo sapiens.

- FIS1 has a predicted functional interaction (classifier score) with AFG3L2 (0.89), ARMCX3 (0.89), DNM1L (0.96), GDAP1 (0.94), LRRK2 (0.91), MARCHF5 (0.92), MFF (0.94), MTX2 (0.89), PEX11A (0.89), PEX11B (0.89), YME1L1 (0.89).